Molybdopterin biosynthesis in Actinocatenispora sera

Class: Cofactor biosynthesis. Proteins placed by automatic annotation (unreviewed entries).

Member: molybdopterin molybdotransferase (EC 2.10.1.1). Genes: Asera_03060 (A0A810KVS7), Asera_10960 (A0A810KY78)
  adenylyl-molybdopterin + molybdate = Mo-molybdopterin + AMP + H(+) [RHEA:35047]
Member: GTP 3',8-cyclase (EC 4.1.99.22). Genes: moaA (Asera_10880, A0A810KUX7)
  GTP + AH2 + S-adenosyl-L-methionine = (8S)-3',8-cyclo-7,8-dihydroguanosine 5'-triphosphate + 5'-deoxyadenosine + L-methionine + A + H(+) [RHEA:49576]
Member: cyclic pyranopterin monophosphate synthase (EC 4.6.1.17). Genes: moaC (Asera_10970, A0A810KXB1)
  (8S)-3',8-cyclo-7,8-dihydroguanosine 5'-triphosphate = cyclic pyranopterin phosphate + diphosphate [RHEA:49580]
